L-cysteine biosynthesis in Psittacicella gerlachiana

Class: Amino-acid biosynthesis. Proteins placed by automatic annotation (unreviewed entries).

Sub-pathway: L-cysteine from L-serine
Step 1 of 2: serine O-acetyltransferase (EC 2.3.1.30). Genes: CKF59_03390 (A0A3A1YDI3)
  L-serine + acetyl-CoA = O-acetyl-L-serine + CoA [RHEA:24560]
Step 2 of 2: cysteine synthase (EC 2.5.1.47). Genes: cysK (CKF59_03395, A0A3A1YBU3)
  O-acetyl-L-serine + hydrogen sulfide = L-cysteine + acetate [RHEA:14829]
